One subsystem of Path2Models BMID000000141850, a genome-scale metabolic model of Pseudomonas syringae pv. phaseolicola (strain 1448A / Race 6): 17 reactions and 26 genes.
The model assigns no subsystems; reactions are grouped by the KEGG pathway of their KEGG reaction, so a group may be only a fragment of its pathway. Arrows are two-way because the pipeline did not curate directions.

1. 4-imidazolone-5-propanoate:oxygen oxidoreductase, EC 1.14.13.-, 1.17.3.2
   H2O + dioxygen + 4-Imidazolone-5-propanoate <-> hydrogen peroxide + hydantoin-5-propionate  (intracellular)
   Genes: PSPPH_2166

2. 4-imidazolone-5-propanoate amidohydrolase, EC 3.5.2.7
   H(+) + H2O + 4-Imidazolone-5-propanoate <-> H(+) + N-formimidoyl-L-glutamate(1-)  (intracellular)
   Genes: PSPPH_4867

3. N-Formimino-L-glutamate iminohydrolase, EC 3.5.3.13
   H2O + N-formimidoyl-L-glutamate(1-) <-> N-formyl-L-glutamate(2-) + NH4(+)  (intracellular)
   Genes: PSPPH_0350

4. L-histidine ammonia-lyase (urocanate-forming), EC 4.3.1.3
   NH4(+) + trans-urocanate <-> L-histidine zwitterion  (intracellular)
   Genes: PSPPH_0422 or PSPPH_4864 or PSPPH_4865

5. L-histidinal:NAD+ oxidoreductase, EC 1.1.1.23
   H2O + L-histidinal + NAD(+) <-> 2 H(+) + NADH(2-) + L-histidine zwitterion  (intracellular)
   Genes: PSPPH_4137

6. S-adenosyl-L-methionine:L-histidine N-methyltransferase, EC 2.1.1.-
   H(+) + S-adenosyl-L-homocysteine + N(pros)-methyl-L-histidine <-> L-histidine zwitterion + S-adenosyl-L-methionine  (intracellular)
   Genes: PSPPH_0331 or PSPPH_4510 or PSPPH_5181

7. Imidazole acetaldehyde:NAD+ oxidoreductase, EC 1.2.1.3
   2 H(+) + NADH(2-) + imidazole-4-acetate <-> imidazole-4-acetaldehyde + H2O + NAD(+)  (intracellular)
   Genes: PSPPH_3324 or PSPPH_3456 or PSPPH_3466 or PSPPH_4666

8. L-Histidinol:NAD+ oxidoreductase, EC 1.1.1.23
   H(+) + NADH(2-) + L-histidinal <-> L-histidinol(1+) + NAD(+)  (intracellular)
   Genes: PSPPH_4137

9. N-Methylhistamine:oxygen oxidoreductase (deaminating) (copper-containing), EC 1.4.3.4
   H2O + N(tele)-methylhistaminium + dioxygen <-> NH4(+) + hydrogen peroxide + 1-methylimidazole-4-acetaldehyde  (intracellular)
   Genes: PSPPH_0446

10. 4,5-Dihydro-4-oxo-5-imidazolepropanoate hydro-lyase, EC 4.2.1.49
   H(+) + 4-Imidazolone-5-propanoate <-> H(+) + H2O + trans-urocanate  (intracellular)
   Genes: PSPPH_4860

11. 1-(5-phospho-D-ribosyl)-ATP:diphosphate phospho-alpha-D-ribosyl-transferase, EC 2.4.2.17
   ATP + 5-phosphoribosyl diphosphate <-> diphosphate(3-) + 1-(5-phospho-D-ribosyl)-ATP  (intracellular)
   Genes: PSPPH_0569 or PSPPH_4138

12. Phosphoribosyl-ATP pyrophosphohydrolase, EC 3.6.1.31
   H(+) + diphosphate(3-) + 1-(5-phosphoribosyl)-5'-AMP <-> 1-(5-phospho-D-ribosyl)-ATP + H2O  (intracellular)
   Genes: PSPPH_0368

13. 5-Amino-2-oxopentanoate:2-oxoglutarate aminotransferase, EC 2.6.1.9
   3-(imidazol-4-yl)-2-oxopropyl phosphate(2-) + L-glutamate <-> L-histidinol phosphate(1-) + 2-oxoglutarate  (intracellular)
   Genes: PSPPH_4136

14. D-erythro-1-(Imidazol-4-yl)glycerol 3-phosphate hydro-lyase, EC 4.2.1.19
   3-(imidazol-4-yl)-2-oxopropyl phosphate(2-) + H2O <-> D-erythro-1-(imidazol-4-yl)glycerol 3-phosphate(2-)  (intracellular)
   Genes: PSPPH_4926

15. R04558, EC 2.4.2.-, 4.1.3.-
   H(+) + D-erythro-1-(imidazol-4-yl)glycerol 3-phosphate(2-) + 5-amino-1-(5-phospho-D-ribosyl)imidazole-4-carboxamide(2-) + L-glutamate <-> 5-[(5-phospho-1-deoxy-D-ribulos-1-ylimino)methylamino]-1-(5-phospho-D-ribosyl)imidazole-4-carboxamide + L-glutamine zwitterion  (intracellular)
   Genes: PSPPH_4922 or PSPPH_4925

16. N-(5'-Phospho-D-ribosylformimino)-5-amino-1- (5''-phospho-D-ribosyl)-4-imidazolecarboxamide ketol-isomerase, EC 5.3.1.16
   1-(5-phospho-D-ribosyl)-5-[(5-phospho-D-ribosylamino)methylideneamino]imidazole-4-carboxamide(4-) <-> 5-[(5-phospho-1-deoxy-D-ribulos-1-ylimino)methylamino]-1-(5-phospho-D-ribosyl)imidazole-4-carboxamide  (intracellular)
   Genes: PSPPH_0380 or PSPPH_4923

17. 1-(5-phospho-D-ribosyl)-AMP 1,6-hydrolase, EC 3.5.4.19
   1-(5-phospho-D-ribosyl)-5-[(5-phospho-D-ribosylamino)methylideneamino]imidazole-4-carboxamide(4-) <-> 1-(5-phosphoribosyl)-5'-AMP + H2O  (intracellular)
   Genes: PSPPH_0369

Genes: PSPPH_2166, PSPPH_0350, PSPPH_4867, PSPPH_4860, PSPPH_0422, PSPPH_4864, PSPPH_4865, PSPPH_3324, PSPPH_3456, PSPPH_3466, PSPPH_4666, PSPPH_0446, PSPPH_0569, PSPPH_4138, PSPPH_4137, PSPPH_4136, PSPPH_4926, PSPPH_0380, PSPPH_4923, PSPPH_0369, PSPPH_0368, PSPPH_4922, PSPPH_4925, PSPPH_0331, PSPPH_4510, PSPPH_5181

Subsystem: Histidine metabolism